One subsystem of EMBL GEMs Geoalkalibacter ferrihydriticus DSM 17813, a genome-scale metabolic model of Geoalkalibacter ferrihydriticus DSM 17813: 22 reactions and 33 genes.
The model file names no subsystems; reactions are grouped by the subsystem or pathway that their identifiers have in BiGG, VMH, KEGG or MetaCyc, so a group may be only a fragment of its pathway.

- D-Glycerate 2-phosphate ⇌ H2O + Phosphoenolpyruvate in the cytosol. Enolase (EC 4.2.1.11), encoded by WP_040100503.1.
- ADP + H+ + Phosphoenolpyruvate → ATP + Pyruvate in the cytosol. Pyruvate kinase (EC 2.7.1.40), encoded by WP_040095907.1.
- CoA + NAD+ + Pyruvate → Acetyl-CoA + CO2 + NADH in the cytosol. Pyruvate dehydrogenase (EC 2.3.1.12), encoded by WP_040098369.1 and WP_040098371.1 and WP_040098394.1 and WP_052446220.1.
- ATP + H2O + Pyruvate → AMP + 2 H+ + Phosphoenolpyruvate + Phosphate in the cytosol. Phosphoenolpyruvate synthase (EC 2.7.9.2), encoded by WP_040097855.1 or WP_052446282.1.
- NAD+ + Dihydrolipolprotein → H+ + NADH + Lipoylprotein in the cytosol. Glycine-cleavage complex (EC 1.8.1.4), encoded by WP_040098394.1 or (WP_040095092.1 and WP_040095094.1 and WP_040095096.1 and WP_040098394.1).
- ATP + D-Glucose → ADP + D-Glucose 6-phosphate + H+ in the cytosol. Hexokinase (D-glucose:ATP) (EC 2.7.1.2), encoded by WP_040100553.1.
- D-Glucose 6-phosphate ⇌ D-Fructose 6-phosphate in the cytosol. Glucose-6-phosphate isomerase (EC 5.3.1.9), encoded by WP_040096351.1.
- D-Fructose 6-phosphate ⇌ Dihydroxyacetone + Glyceraldehyde 3-phosphate in the cytosol. Fructose 6-phosphate aldolase (EC 4.1.2), no gene assigned.
- D-Fructose 1,6-bisphosphate ⇌ Dihydroxyacetone phosphate + Glyceraldehyde 3-phosphate in the cytosol. Fructose-bisphosphate aldolase (EC 4.1.2.13), encoded by WP_040096480.1.
- Dihydroxyacetone phosphate ⇌ Glyceraldehyde 3-phosphate in the cytosol. Triose-phosphate isomerase (EC 5.3.1.1), encoded by WP_040101126.1 or WP_040101128.1.
- Glyceraldehyde 3-phosphate + NAD+ + Phosphate ⇌ 3-Phospho-D-glyceroyl phosphate + H+ + NADH in the cytosol. Glyceraldehyde-3-phosphate dehydrogenase (EC 1.2.1.59), encoded by WP_040100947.1 or WP_040101129.1.
- 3-Phospho-D-glyceroyl phosphate + H+ + NADPH → Glyceraldehyde 3-phosphate + NADP+ + Phosphate in the cytosol. Glyceraldehyde-3-phosphate dehydrogenase (NAD(P)+) (phosphorylating) (EC 1.2.1.59), encoded by WP_040101129.1.
- 3-Phospho-D-glycerate + ATP ⇌ 3-Phospho-D-glyceroyl phosphate + ADP in the cytosol. Phosphoglycerate kinase (EC 2.7.2.3), encoded by WP_040101128.1.
- ATP + D-Fructose 6-phosphate → ADP + D-Fructose 1,6-bisphosphate + H+ in the cytosol. Phosphofructokinase (EC 2.7.1.11), encoded by WP_040096973.1 or WP_040098162.1 or (WP_040096973.1 and WP_040100328.1).
- D-Fructose 1,6-bisphosphate + H2O → D-Fructose 6-phosphate + Phosphate in the cytosol. Fructose-bisphosphatase (EC 3.1.3.11), encoded by WP_040098924.1 or WP_052446207.1.
- GTP + Oxaloacetate → CO2 + GDP + Phosphoenolpyruvate in the cytosol. PEPCK re (EC 4.1.1.32), encoded by WP_040096209.1.
- D-Glycerate 2-phosphate ⇌ 3-Phospho-D-glycerate in the cytosol. Phosphoglycerate mutase (EC 5.4.2.12), encoded by WP_040095003.1 or WP_040098574.1 or WP_040100141.1.
- Glycogen → Branching glycogen in the cytosol. 1,4-alpha-glucan branching enzyme (glycogen -> bglycogen) (EC 2.4.1.18), encoded by WP_082047992.1.
- Branching glycogen → Glycogen in the cytosol. Glycogen debranching enzyme (bglycogen -> glycogen) (EC 2.4.1.18), encoded by WP_040095530.1.
- Glycogen + Phosphate → D-Glucose 1-phosphate in the cytosol. Glycogen phosphorylase, encoded by WP_040100116.1.
- ATP + D-Glucose 1-phosphate + H+ → ADPglucose + Diphosphate in the cytosol. Glucose-1-phosphate adenylyltransferase (EC 2.7.7.27), no gene assigned.
- ADPglucose → ADP + Glycogen + H+ in the cytosol. Glycogen synthase (ADPGlc) (EC 2.4.1.21), encoded by WP_040100361.1 or WP_040100799.1 or WP_040101273.1.

Subsystem: Glycolysis / Gluconeogenesis